A KEGG organism pathway
Organism: Candidatus Pantoea carbekii US (Prokaryotes > Bacteria > Enterobacteria > Pantoea)
Genes are placed on KEGG's reference pathway by orthology. The organism may not use every step.

Reactions:
  Succinate + Quinone => Fumarate + Hydroquinone. Quinone + Succinate <=> Hydroquinone + Fumarate (R02164, EC 1.3.5.1). Catalysed by succinate dehydrogenase flavoprotein subunit: BMSBPS_0386; succinate dehydrogenase iron-sulfur subunit: BMSBPS_0385; succinate dehydrogenase cytochrome b subunit: BMSBPS_0388; succinate dehydrogenase membrane anchor subunit: BMSBPS_0387.
  Ubiquinone + NADH + H+ => Ubiquinol + NAD+. Ubiquinone + NADH + H+ + 4 H+ <=> Ubiquinol + NAD+ + 4 H+ (R11945, EC 7.1.1.2). Catalysed by NADH-quinone oxidoreductase subunit A: BMSBPS_0167; NADH-quinone oxidoreductase subunit B: BMSBPS_0168; NADH-quinone oxidoreductase subunit E: BMSBPS_0170; NADH-quinone oxidoreductase subunit F: BMSBPS_0171; NADH-quinone oxidoreductase subunit G: BMSBPS_0172; NADH-quinone oxidoreductase subunit H: BMSBPS_0173; NADH-quinone oxidoreductase subunit I: BMSBPS_0174; NADH-quinone oxidoreductase subunit J: BMSBPS_0175; NADH-quinone oxidoreductase subunit K: BMSBPS_0176; NADH-quinone oxidoreductase subunit L: BMSBPS_0177; NADH-quinone oxidoreductase subunit M: BMSBPS_0178; NADH-quinone oxidoreductase subunit N: BMSBPS_0179; NADH-quinone oxidoreductase subunit C/D: BMSBPS_0169.

Other genes on the map:
  BMSBPS_0431: protoheme IX farnesyltransferase CyoE [K02257; EC 2.5.1.141]
  BMSBPS_0430: cytochrome o ubiquinol oxidase protein CyoD [K02300]
  BMSBPS_0429: cytochrome o ubiquinol oxidase subunit III CyoC [K02299]
  BMSBPS_0428: ubiquinol oxidase polypeptide I CyoB [K02298; EC 7.1.1.3]
  BMSBPS_0427: cytochrome c oxidase subunit II CyoA [K02297; EC 7.1.1.3]
  BMSBPS_0508: ATP synthase alpha chain AtpA [K02111; EC 7.1.2.2, 7.2.2.1]
  BMSBPS_0506: ATP synthase beta chain AtpD [K02112; EC 7.1.2.2, 7.2.2.1]
  BMSBPS_0507: ATP synthase subunit gamma [K02115]
  BMSBPS_0509: ATP synthase subunit H [K02113]
  BMSBPS_0505: ATP synthase subunit epsilon [K02114]
  BMSBPS_0512: ATP synthase subunit B [K02108]
  BMSBPS_0510: ATP synthase subunit F [K02109]
  BMSBPS_0511: ATP synthase subunit C [K02110]
  BMSBPS_0763: inorganic pyrophosphatase Ppa [K01507; EC 3.6.1.1]

The pathway described above: Oxidative phosphorylation - Candidatus Pantoea carbekii US
KEGG pathway pck00190
Class: Metabolism > Energy metabolism

Modules complete in this genome:
  NADH:quinone oxidoreductase, prokaryotes (M00144)
  Succinate dehydrogenase, prokaryotes (M00149)
  Cytochrome o ubiquinol oxidase (M00417)
  F-type ATPase, prokaryotes and chloroplasts (M00157)
